Protein homeostasis > ubiquitin-proteasome system > ubiquitin-fold protein conjugation > SUMO conjugation (sumoylation) > SUMO E3 ligase activities
Zoysia japonica ssp. nagirizaki, MapMan bin assignment (PLAZA 5.0)

Identifier: 19.2.2.2.4
Parent bin: Protein homeostasis > ubiquitin-proteasome system > ubiquitin-fold protein conjugation > SUMO conjugation (sumoylation)
Child terms with annotated genes: Protein homeostasis > ubiquitin-proteasome system > ubiquitin-fold protein conjugation > SUMO conjugation (sumoylation) > SUMO E3 ligase activities > E3 ligase (SIZ1) (4); Protein homeostasis > ubiquitin-proteasome system > ubiquitin-fold protein conjugation > SUMO conjugation (sumoylation) > SUMO E3 ligase activities > E3 ligase (HPY2/NSE2) (1)

Protein homeostasis > ubiquitin-proteasome system > ubiquitin-fold protein conjugation > SUMO conjugation (sumoylation) > SUMO E3 ligase activities > E3 ligase (SIZ1) (4):
- Zjn_sc00016.1.g05380.1.sm.mkhc
- Zjn_sc00031.1.g00130.1.sm.mkhc
- Zjn_sc00129.1.g00980.1.sm.mkhc
- Zjn_sc00129.1.g00990.1.sm.mkhc

Protein homeostasis > ubiquitin-proteasome system > ubiquitin-fold protein conjugation > SUMO conjugation (sumoylation) > SUMO E3 ligase activities > E3 ligase (HPY2/NSE2) (1):
Zjn_sc00027.1.g01760.1.sm.mkhc
